A KEGG organism pathway
Organism: Streptomyces chartreusis (Prokaryotes > Bacteria > Actinomycetota > Streptomyces)
The steps and any description are KEGG's general ones. This genome's genes are matched to them by orthology.

Genes:
* CP983_32095: anthranilate synthase component I [K01657; EC 4.1.3.27]
* CP983_31700: 3-deoxy-7-phosphoheptulonate synthase class II [K01626; EC 2.5.1.54]
* CP983_38630: phospho-2-dehydro-3-deoxyheptonate aldolase [K01626; EC 2.5.1.54]
* CP983_31690: phenazine-specific anthranilate synthase component I [K13063; EC 2.6.1.86]
* CP983_36425: DNA-binding response regulator [K07667]
* CP983_11235: response regulator [K07667]
* CP983_19085: glutamate decarboxylase [K01580; EC 4.1.1.15]
* CP983_28595: glutamate decarboxylase [K01580; EC 4.1.1.15]
* CP983_28625: antibiotic biosynthesis monooxygenase [K11530; EC 5.3.1.32]
* CP983_35885: extracellular solute-binding protein [K02055]
* CP983_35895: ABC transporter permease subunit [K02053]
* CP983_35890: ABC transporter permease subunit [K02054]
* CP983_35900: ABC transporter ATP-binding protein [K02052]
* CP983_23995: hypothetical protein [K01999]
* CP983_32370: branched-chain amino acid ABC transporter substrate-binding protein [K01999]
* CP983_32365: branched-chain amino acid ABC transporter permease [K01997]
* CP983_41790: branched-chain amino acid ABC transporter permease [K01997]
* CP983_32360: branched-chain amino acid ABC transporter permease [K01998]
* CP983_41795: branched-chain amino acid ABC transporter permease [K01998]
* CP983_32355: ABC transporter ATP-binding protein [K01995]
* CP983_41785: ABC transporter ATP-binding protein [K01995]
* CP983_32350: ABC transporter ATP-binding protein [K01996]
* CP983_34065: ATP-binding cassette domain-containing protein [K01996]
* CP983_41780: ABC transporter ATP-binding protein [K01996]
* CP983_33245: pectin esterase [K01051; EC 3.1.1.11]
* CP983_33260: pectate lyase [K01728; EC 4.2.2.2]
* CP983_42660: pectate lyase [K01728; EC 4.2.2.2]
* CP983_22900: pectate lyase [K01051; EC 3.1.1.11]
* CP983_13465: M4 family peptidase [K20273]
* CP983_29530: M4 family peptidase [K20273]
* CP983_43595: bacillolysin [K20274]
* CP983_37415: hydrolase [K20276]
* CP983_31620: long-chain fatty acid--CoA ligase [K01897; EC 6.2.1.3]
* CP983_34475: long-chain fatty acid--CoA ligase [K01897; EC 6.2.1.3]
* CP983_40400: acyl-CoA synthetase [K01897; EC 6.2.1.3]
* CP983_41115: long-chain fatty acid--CoA ligase [K01897; EC 6.2.1.3]
* CP983_00120: long-chain fatty acid--CoA ligase [K01897; EC 6.2.1.3]
* CP983_07740: long-chain fatty acid--CoA ligase [K01897; EC 6.2.1.3]
* CP983_18190: long-chain fatty acid--CoA ligase [K01897; EC 6.2.1.3]
* CP983_27735: long-chain fatty acid--CoA ligase [K01897; EC 6.2.1.3]
* CP983_28910: long-chain fatty acid--CoA ligase [K01897; EC 6.2.1.3]
* CP983_16710: Crp/Fnr family transcriptional regulator [K10914]
* CP983_19395: Crp/Fnr family transcriptional regulator [K10914]
* CP983_20285: Crp/Fnr family transcriptional regulator [K10914]
* CP983_39955: beta-mannosidase [K01218; EC 3.2.1.78]
* CP983_20860: class I SAM-dependent methyltransferase [K20331; EC 2.1.1.349]
* CP983_11630: GTP cyclohydrolase II [K01497; EC 3.5.4.25]
* CP983_22590: GTP cyclohydrolase II [K01497; EC 3.5.4.25]
* CP983_31015: hypothetical protein [K11031]
* CP983_15160: ABC transporter substrate-binding protein [K15580]
* CP983_15155: ABC transporter permease [K15581]
* CP983_15150: ABC transporter permease [K15582]
* CP983_15145: ABC transporter ATP-binding protein [K15583]
* CP983_15140: dipeptide ABC transporter ATP-binding protein [K10823]
* CP983_34740: peptide-binding protein [K02035]
* CP983_34745: ABC transporter substrate-binding protein [K02035]
* CP983_36620: peptide-binding protein [K02035]
* CP983_07410: ABC transporter substrate-binding protein [K02035]
* CP983_09150: ABC transporter substrate-binding protein [K02035]
* CP983_09920: peptide ABC transporter substrate-binding protein [K02035]
* CP983_10100: ABC transporter substrate-binding protein [K02035]
* CP983_13315: ABC transporter substrate-binding protein [K02035]
* CP983_14880: ABC transporter substrate-binding protein [K02035]
* CP983_15170: ABC transporter substrate-binding protein [K02035]
* CP983_15225: ABC transporter substrate-binding protein [K02035]
* CP983_15240: ABC transporter family substrate-binding protein [K02035]
* CP983_16495: peptide-binding protein [K02035]
* CP983_20560: ABC transporter substrate-binding protein [K02035]
* CP983_29170: ABC transporter substrate-binding protein [K02035]
* CP983_07405: ABC transporter permease subunit [K02033]
* CP983_09155: ABC transporter permease [K02033]
* CP983_09925: ABC transporter permease [K02033]
* CP983_10095: ABC transporter permease [K02033]
* CP983_13310: ABC transporter permease [K02033]
* CP983_14870: ABC transporter permease [K02033]
* CP983_15175: ABC transporter permease [K02033]
* CP983_15220: ABC transporter permease [K02033]
* CP983_29165: ABC transporter permease [K02033]
* CP983_09160: ABC transporter permease [K02034]
* CP983_09930: ABC transporter permease [K02034]
* CP983_10090: ABC transporter permease [K02034]
* CP983_13320: ABC transporter permease [K02034]
* CP983_14875: ABC transporter permease [K02034]
* CP983_15165: ABC transporter permease [K02034]
* CP983_15230: ABC transporter permease [K02034]
* CP983_29160: ATP-binding cassette domain-containing protein [K02031]
* CP983_09165: ABC transporter ATP-binding protein [K02031]
* CP983_09935: ABC transporter ATP-binding protein [K02031]
* CP983_10085: ABC transporter ATP-binding protein [K02031]
* CP983_13305: ABC transporter ATP-binding protein [K02031]
* CP983_14865: ABC transporter ATP-binding protein [K02031]
* CP983_15180: ABC transporter ATP-binding protein [K02031]
* CP983_15215: ABC transporter ATP-binding protein [K02031]
* CP983_13300: dipeptide ABC transporter ATP-binding protein [K02032]
* CP983_15185: dipeptide ABC transporter ATP-binding protein [K02032]
* CP983_15210: dipeptide ABC transporter ATP-binding protein [K02032]
* CP983_29155: ABC transporter ATP-binding protein [K02032]
* yidC (CP983_21535): membrane protein insertase YidC [K03217]
* CP983_27005: YidC/Oxa1 family membrane protein insertase [K03217]
* CP983_09855: protease [K14645; EC 3.4.21.-]
* secD (CP983_39480): protein translocase subunit SecD [K12257]
* secE (CP983_17545): preprotein translocase subunit SecE [K03073]
* secG (CP983_32810): preprotein translocase subunit SecG [K03075]
* secY (CP983_17320): preprotein translocase subunit SecY [K03076]
* yajC (CP983_35610): preprotein translocase subunit YajC [K03210]
* secA (CP983_26245): preprotein translocase subunit SecA [K03070; EC 7.4.2.8]
* ftsY (CP983_12665): signal recognition particle-docking protein FtsY [K03110]
* CP983_12635: signal recognition particle protein [K03106; EC 3.6.5.4]
* CP983_06860: phospholipase C, phosphocholine-specific [K01114; EC 3.1.4.3]
* CP983_09170: ABC transporter ATP-binding protein

The pathway described above: Quorum sensing - Streptomyces chartreusis
KEGG pathway scha02024
Class: Cellular Processes > Cellular community - prokaryotes

Quorum sensing (QS) is a regulatory system that allows bacteria to share information about cell density and adjust gene expression accordingly. All QS bacteria produce and release chemical signal molecules called autoinducers (AIs) that increase in concentration as a function of cell density. The most commonly studied AIs belong to one of the following three categories: acylated homoserine lactones, also referred to as AI-1, used by Gram-negative bacteria; peptide signals, used by Gram-positive bacteria; and AI-2, used by both Gram-negative and Gram-positive bacteria. QS can be divided into at least 4 steps: production of AIs by the bacterial cell; release of AIs, either actively or passively, into the surrounding environment; recognition of AIs by specific receptors; and leading to changes in gene regulation once they exceed a threshold concentration. The processes controlled by QS include virulence, competence, conjugation, antibiotic production, motility, sporulation, and biofilm formation.
